Organism: Oceanicoccus sagamiensis. Proteins placed by automatic annotation (unreviewed entries).

Sub-pathway: (S)-dihydroorotate from bicarbonate
Step 1 of 3: carbamoyl-phosphate synthase (glutamine-hydrolyzing) (EC 6.3.5.5); glutaminase (EC 3.5.1.2). Genes: carA (BST96_03590, A0A1X9NCL1)
  hydrogencarbonate + L-glutamine + 2 ATP + H2O = carbamoyl phosphate + L-glutamate + 2 ADP + phosphate + 2 H(+) [RHEA:18633]
  L-glutamine + H2O = L-glutamate + NH4(+) [RHEA:15889]
Step 1 of 3: carbamoyl-phosphate synthase (glutamine-hydrolyzing) (EC 6.3.5.5); carbamoyl-phosphate synthase (ammonia) (EC 6.3.4.16). Genes: carB (BST96_03585, A0A1X9N575)
  hydrogencarbonate + L-glutamine + 2 ATP + H2O = carbamoyl phosphate + L-glutamate + 2 ADP + phosphate + 2 H(+) [RHEA:18633]
  hydrogencarbonate + NH4(+) + 2 ATP = carbamoyl phosphate + 2 ADP + phosphate + 2 H(+) [RHEA:18029]
Step 2 of 3: aspartate carbamoyltransferase (EC 2.1.3.2). Genes: pyrB (BST96_01170, A0A1X9NA73)
  carbamoyl phosphate + L-aspartate = N-carbamoyl-L-aspartate + phosphate + H(+) [RHEA:20013]
Step 3 of 3: dihydroorotase (EC 3.5.2.3). Genes: pyrC (BST96_10800, A0A1X9NAB5)
  (S)-dihydroorotate + H2O = N-carbamoyl-L-aspartate + H(+) [RHEA:24296]

Sub-pathway: UMP from orotate
Step 1 of 2: orotate phosphoribosyltransferase (EC 2.4.2.10). Genes: pyrE (BST96_08570, A0A1X9NGU4)
  orotidine 5'-phosphate + diphosphate = orotate + 5-phospho-alpha-D-ribose 1-diphosphate [RHEA:10380]
Step 2 of 2: orotidine-5'-phosphate decarboxylase (EC 4.1.1.23). Genes: pyrF (BST96_01565, A0A1X9NAE8)
  orotidine 5'-phosphate + H(+) = UMP + CO2 [RHEA:11596]

Not placed at a step:
Member: dihydrouracil dehydrogenase (NAD(+)) (EC 1.3.1.1). Genes: BST96_19920 (A0A1X9NN18)
  5,6-dihydrothymine + NAD(+) = thymine + NADH + H(+) [RHEA:28791]
  5,6-dihydrouracil + NAD(+) = uracil + NADH + H(+) [RHEA:20189]

Pathway: UMP biosynthesis via de novo pathway (pyrimidine metabolism) in Oceanicoccus sagamiensis.
